Organism: Schrenkiella parvula
Source: MapMan bin assignment (PLAZA 5.0)

Genes assigned to this bin (3):
- Sp3g08220
- Sp6g39330
- Sp6g40040

MapMan bin: Cell cycle organisation > cell cycle control > regulation > MuvB/DREAM regulatory complexes > E2F-DP dimer > component DPa/b
Identifier: 13.1.2.1.4.2
Parent bin: Cell cycle organisation > cell cycle control > regulation > MuvB/DREAM regulatory complexes > E2F-DP dimer
